Monobactam biosynthesis - Streptomyces fagopyri
KEGG pathway sfy00261
Organism: Streptomyces fagopyri (Prokaryotes > Bacteria > Actinomycetota > Streptomyces)
Genes are placed on KEGG's reference pathway by orthology. The organism may not use every step.
Only part of this genome's gene assignments is listed here.
Class: Metabolism > Biosynthesis of other secondary metabolites

Monobactams are beta-lactam antibiotics containing a monocyclic beta-lactam nucleus, which is structurally different from penicillin and cephalosporin core structures with another fused ring. This diagram shows biosynthesis of nocardicin A, a naturally occurring monobactam, via the pentapeptide formed by condensation of L-4-hydroxyphenylglycine (L-pHPG), L-arginine and L-serine. Other naturally occurring monobactams are also shown but the biosynthetic pathway is not yet fully characterized. Sulfazecin and other 3-aminomonobactamic acid derivatives are derived from serine or threonine, and tabtoxinine-beta-lactam is a phytotoxin. Aztreonam, a synthetic monobactam originally isolated as SQ 26,180 from Chromobacterium violaceum, is the first clinically used monobactam.

## Reactions
- L-Aspartate => 4-Phospho-L-aspartate. ATP + L-Aspartate <=> ADP + 4-Phospho-L-aspartate (R00480, EC 2.7.2.4). Catalysed by aspartate kinase: GFH48_19385.
- Sulfate => Adenylyl sulfate. ATP + Sulfate <=> Diphosphate + Adenylyl sulfate (R00529, EC 2.7.7.4). Catalysed by sulfate adenylyltransferase subunit 1: GFH48_10765, GFH48_36425; sulfate adenylyltransferase subunit 2: cysD (GFH48_10760), cysD (GFH48_36420).
- 3-(4-Hydroxyphenyl)pyruvate => (S)-4-Hydroxymandelate. 3-(4-Hydroxyphenyl)pyruvate + Oxygen <=> (S)-4-Hydroxymandelate + CO2 (R06632, EC 1.13.11.46). Catalysed by 4-hydroxymandelate synthase: hppD (GFH48_02890), hppD (GFH48_36325).

## Other genes on the map
- GFH48_19380: aspartate-semialdehyde dehydrogenase [K00133; EC 1.2.1.11]
- GFH48_26420: aspartate-semialdehyde dehydrogenase [K00133; EC 1.2.1.11]
